One subsystem of EMBL GEMs Acidovorax wautersii DSM 27981, a genome-scale metabolic model of Acidovorax wautersii DSM 27981: 75 reactions and 77 genes.
The model file names no subsystems; reactions are grouped by the subsystem or pathway that their identifiers have in BiGG, VMH, KEGG or MetaCyc, so a group may be only a fragment of its pathway.

1. 2 Phosphoglycolate transport inout via proton symport
   H+ [extracellular space] + 2-Phosphoglycolate [extracellular space] <=> 2-Phosphoglycolate [cytosol] + H+ [cytosol]

2. 3  AMP transport inout via proton symport
   3'-AMP [extracellular space] + H+ [extracellular space] <=> H+ [cytosol] + 3'-AMP [cytosol]

3. 3  CMP transport in via proton symport
   3'-cmp [extracellular space] + H+ [extracellular space] <=> H+ [cytosol] + 3'-cmp [cytosol]

4. Guanosine 3  phsophate transport inout via proton symport
   3'-GMP [extracellular space] + H+ [extracellular space] <=> H+ [cytosol] + 3'-GMP [cytosol]

5. 3  UMP transport in via proton symport
   3'-UMP [extracellular space] + H+ [extracellular space] <=> H+ [cytosol] + 3'-UMP [cytosol]

6. Agmatine/putrescine antiporter (periplasm)
   Putrescine [cytosol] + Agmatine [periplasm] <=> Agmatine [cytosol] + Putrescine [periplasm]
   Genes: WP_092940018.1

7. L-alanine transport via ABC system
   ATP [cytosol] + H2O [cytosol] + L-Alanine [extracellular space] => ADP [cytosol] + L-Alanine [cytosol] + H+ [cytosol] + Phosphate [cytosol]
   Genes: WP_092937594.1 and WP_092937749.1 and WP_092939037.1 and WP_092941970.1 and WP_092941974.1

8. L asparagine reversible transport via proton symport
   L-Asparagine [extracellular space] + H+ [extracellular space] <=> L-Asparagine [cytosol] + H+ [cytosol]

9. Beta Alanine transport in via proton symport
   Beta-Alanine [extracellular space] + H+ [extracellular space] => Beta-Alanine [cytosol] + H+ [cytosol]
   Genes: WP_092937096.1

10. R R  butanediol transport
   R R 2 3 Butanediol [cytosol] <=> R R 2 3 Butanediol [extracellular space]

11. Butanesulfonate transport via ABC system
   ATP [cytosol] + H2O [cytosol] + Butanesulfonate [extracellular space] => ADP [cytosol] + H+ [cytosol] + Phosphate [cytosol] + Butanesulfonate [cytosol]

12. Cadminum transport out via antiport
   Cadmium [cytosol] + H+ [extracellular space] + Potassium [extracellular space] => H+ [cytosol] + Potassium [cytosol] + Cadmium [extracellular space]
   Genes: WP_092937983.1

13. Citrate transport in via Ni complex
   Citrate [extracellular space] + H+ [extracellular space] + Nickel [extracellular space] => Citrate [cytosol] + H+ [cytosol] + Nickel [cytosol]

14. Citrate transport in via Ca complex
   Calcium [extracellular space] + Citrate [extracellular space] + H+ [extracellular space] => Calcium [cytosol] + Citrate [cytosol] + H+ [cytosol]
   Genes: WP_092939498.1

15. Chromate transport out via proton antiport
   H+ [extracellular space] + Chromate [cytosol] => H+ [cytosol] + Chromate [extracellular space]
   Genes: WP_092939475.1 or WP_092940319.1

16. Copper export via ATPase, EC 3.6.3.4
   ATP [cytosol] + Cu2+ [cytosol] + H2O [cytosol] => ADP [cytosol] + H+ [cytosol] + Phosphate [cytosol] + Cu2+ [extracellular space]
   Genes: WP_009517030.1 or WP_074931806.1 or WP_092938097.1 or WP_092939584.1

17. Diacetyl transport out via proton antiport
   H+ [extracellular space] + Diacetyl [cytosol] => H+ [cytosol] + Diacetyl [extracellular space]

18. D-alanine transport via proton symport
   D-Alanine [extracellular space] + H+ [extracellular space] <=> D-Alanine [cytosol] + H+ [cytosol]
   Genes: WP_092939466.1

19. Dipeptide transport via ABC system  cgly
   ATP [cytosol] + H2O [cytosol] + Cys-Gly [extracellular space] => ADP [cytosol] + Cys-Gly [cytosol] + H+ [cytosol] + Phosphate [cytosol]
   Genes: WP_092936406.1 and WP_092936407.1 and WP_092936408.1 and WP_092939918.1

20. D-serine transport via proton symport
   H+ [extracellular space] + D-Serine [extracellular space] <=> H+ [cytosol] + D-Serine [cytosol]
   Genes: WP_092939466.1

21. Ethanolamine transport inout via proton symport
   Ethanolamine [extracellular space] + H+ [extracellular space] => Ethanolamine [cytosol] + H+ [cytosol]
   Genes: WP_092937564.1

22. Ethanesulfonate transport via ABC system
   ATP [cytosol] + H2O [cytosol] + Ethanesulfonate [extracellular space] => ADP [cytosol] + H+ [cytosol] + Phosphate [cytosol] + Ethanesulfonate [cytosol]

23. Iron (II) transport via ABC system
   ATP [cytosol] + H2O [cytosol] + Fe2+ [extracellular space] => ADP [cytosol] + Fe2+ [cytosol] + H+ [cytosol] + Phosphate [cytosol]
   Genes: WP_092937088.1 or WP_092939228.1

24. Iron (III) transport via ABC system, EC 3.6.3.30
   ATP [cytosol] + H2O [cytosol] + Fe3+ [extracellular space] => ADP [cytosol] + Fe3+ [cytosol] + H+ [cytosol] + Phosphate [cytosol]
   Genes: WP_092940024.1 and WP_092940113.1 and WP_092940394.1

25. Iron  III  dicitrate transport via ABC system
   ATP [cytosol] + H2O [cytosol] + 2 Citrate [extracellular space] + Fe3+ [extracellular space] => ADP [cytosol] + 2 Citrate [cytosol] + Fe3+ [cytosol] + H+ [cytosol] + Phosphate [cytosol]
   Genes: WP_092940115.1

26. D-fructose transport via PEP:Pyr PTS
   Phosphoenolpyruvate [cytosol] + D-Fructose [extracellular space] => D-Fructose 1-phosphate [cytosol] + Pyruvate [cytosol]
   Genes: WP_092941028.1 or (WP_092940701.1 and WP_092940703.1)

27. Fumarate reversible transport via symport
   Fumarate [extracellular space] + H+ [extracellular space] <=> Fumarate [cytosol] + H+ [cytosol]
   Genes: WP_092940548.1

28. D-galactonate transport via proton symport, reversible
   D-Galactonate [extracellular space] + H+ [extracellular space] <=> D-Galactonate [cytosol] + H+ [cytosol]
   Genes: WP_092941058.1

29. Galactarate transport in via proton symport
   H+ [extracellular space] + D Galactarate [extracellular space] => H+ [cytosol] + D Galactarate [cytosol]

30. D-galacturonate transport via proton symport, reversible
   D-Galacturonate [extracellular space] + H+ [extracellular space] <=> D-Galacturonate [cytosol] + H+ [cytosol]
   Genes: WP_092939411.1

31. D-gluconate transport via proton symport, reversible
   D-Gluconate [extracellular space] + H+ [extracellular space] <=> D-Gluconate [cytosol] + H+ [cytosol]
   Genes: WP_092939666.1

32. D-glucuronate transport via proton symport, reversible
   D-Glucuronate [extracellular space] + H+ [extracellular space] <=> D-Glucuronate [cytosol] + H+ [cytosol]
   Genes: WP_092939411.1

33. L-glutamine transport via ABC system, EC 3.6.3.21
   ATP [cytosol] + H2O [cytosol] + L-Glutamine [extracellular space] => ADP [cytosol] + L-Glutamine [cytosol] + H+ [cytosol] + Phosphate [cytosol]
   Genes: (WP_092938045.1 and WP_092938047.1 and WP_092938049.1) or (WP_092937336.1 and WP_092938045.1 and WP_092939813.1 and WP_092939815.1)

34. L-glutamate transport via ABC system, EC 3.6.3.21
   ATP [cytosol] + H2O [cytosol] + L-Glutamate [extracellular space] => ADP [cytosol] + L-Glutamate [cytosol] + H+ [cytosol] + Phosphate [cytosol]
   Genes: WP_092938047.1 and WP_092939672.1

35. L glutamate transport via proton symport  reversible
   L-Glutamate [extracellular space] + H+ [extracellular space] <=> L-Glutamate [cytosol] + H+ [cytosol]
   Genes: WP_092940548.1

36. Na+/glutamate symport
   L-Glutamate [extracellular space] + Sodium [extracellular space] => L-Glutamate [cytosol] + Sodium [cytosol]
   Genes: WP_092940548.1

37. Glycine betaine transport via proton symport, reversible
   Glycine betaine [extracellular space] + H+ [extracellular space] <=> Glycine betaine [cytosol] + H+ [cytosol]

38. Sn-Glycerol 3-phosphate transport via ABC system, EC 3.6.3.20
   ATP [cytosol] + H2O [cytosol] + Glycerol 3-phosphate [extracellular space] => ADP [cytosol] + Glycerol 3-phosphate [cytosol] + H+ [cytosol] + Phosphate [cytosol]
   Genes: WP_092940840.1 and WP_092940841.1 and WP_092940842.1 and WP_092940862.1

39. Hexanesulfonate transport via ABC system
   ATP [cytosol] + H2O [cytosol] + Hexanesulfonate [extracellular space] => ADP [cytosol] + H+ [cytosol] + Phosphate [cytosol] + Hexanesulfonate [cytosol]

40. L histidine reversible transport via proton symport
   H+ [extracellular space] + L-Histidine [extracellular space] <=> H+ [cytosol] + L-Histidine [cytosol]
   Genes: WP_092937096.1 or WP_092939341.1

41. Indoleacetaldehyde transport  extracellular
   Indole 3 acetaldehyde [cytosol] <=> Indole 3 acetaldehyde [extracellular space]

42. L-isoleucine transport via ABC system
   ATP [cytosol] + H2O [cytosol] + L-Isoleucine [extracellular space] => ADP [cytosol] + H+ [cytosol] + L-Isoleucine [cytosol] + Phosphate [cytosol]
   Genes: WP_092937594.1 and WP_092937749.1 and WP_092939037.1 and WP_092941970.1 and WP_092941974.1

43. Inositol transport in via proton symport
   H+ [extracellular space] + Myo-Inositol [extracellular space] <=> H+ [cytosol] + Myo-Inositol [cytosol]

44. Isethionate transport via ABC system
   ATP [cytosol] + H2O [cytosol] + Isethionate [extracellular space] => ADP [cytosol] + H+ [cytosol] + Phosphate [cytosol] + Isethionate [cytosol]

45. L-leucine transport via ABC system
   ATP [cytosol] + H2O [cytosol] + L-Leucine [extracellular space] => ADP [cytosol] + H+ [cytosol] + L-Leucine [cytosol] + Phosphate [cytosol]
   Genes: (WP_092937594.1 and WP_092937749.1 and WP_092939037.1 and WP_092941970.1 and WP_092941974.1) or (WP_092937594.1 and WP_092939037.1 and WP_092939967.1 and WP_092941970.1 and WP_092941974.1)

46. L lysine transport out via proton antiport reversible
   L-Lysine [cytosol] + H+ [extracellular space] => H+ [cytosol] + L-Lysine [extracellular space]
   Genes: WP_092940984.1

47. L malate reversible transport via proton symport
   H+ [extracellular space] + L-Malate [extracellular space] <=> H+ [cytosol] + L-Malate [cytosol]
   Genes: WP_092940548.1

48. Malate transport via diffusion (periplasm to cytosol)
   H+ [periplasm] + L-Malate [periplasm] <=> H+ [cytosol] + L-Malate [cytosol]

49. MALTHPabc
   ATP [cytosol] + H2O [cytosol] + Maltoheptaose [extracellular space] => ADP [cytosol] + H+ [cytosol] + Maltoheptaose [cytosol] + Phosphate [cytosol]

50. L-methionine transport via ABC system
   ATP [cytosol] + H2O [cytosol] + L-Methionine [extracellular space] => ADP [cytosol] + H+ [cytosol] + L-Methionine [cytosol] + Phosphate [cytosol]
   Genes: WP_092940126.1 and WP_092940127.1 and WP_092940128.1

51. Magnesium transport in/out via permease (no H+)
   Magnesium [extracellular space] => Magnesium [cytosol]
   Genes: WP_092937253.1 or WP_092941004.1

52. Manganese transport in via proton symport
   H+ [extracellular space] + Mn2+ [extracellular space] => H+ [cytosol] + Mn2+ [cytosol]
   Genes: WP_092936617.1

53. Sodium proton antiporter (H:NA is 2)
   Sodium [cytosol] + 2 H+ [extracellular space] => 2 H+ [cytosol] + Sodium [extracellular space]
   Genes: WP_028690949.1

54. Nitrate transport in via proton symport
   H+ [extracellular space] + Nitrate [extracellular space] => H+ [cytosol] + Nitrate [cytosol]
   Genes: WP_092939834.1

55. O-antigen unit (O5) translocase
   H+ [periplasm] + Undecaprenyl diphosphate galactose-rhamnose-mannose-abequose-acetyl [cytosol] => H+ [cytosol] + Undecaprenyl diphosphate galactose-rhamnose-mannose-abequose-acetyl [periplasm]

56. O-antigen unit (O5) translocase
   Undecaprenyl diphosphate galactose-rhamnose-mannose-abequose-acetyl [periplasm] => Undecaprenyl diphosphate galactose-rhamnose-mannose-abequose-acetyl [extracellular space]

57. Octadecanoate transport via proton symport
   H+ [periplasm] + Octadecanoate (n-C18:0) [periplasm] => H+ [cytosol] + Octadecanoate (n-C18:0) [cytosol]
   Genes: WP_092940524.1

58. Octadecenoate transport via proton symport
   H+ [periplasm] + Octadecenoate (n-C18:1) [periplasm] => H+ [cytosol] + Octadecenoate (n-C18:1) [cytosol]
   Genes: WP_092940524.1

59. PACt2r
   H+ [extracellular space] + Phenylacetic acid [extracellular space] <=> H+ [cytosol] + Phenylacetic acid [cytosol]

60. Phosphate transport via ABC system, EC 3.6.3.27
   ATP [cytosol] + H2O [cytosol] + Phosphate [extracellular space] => ADP [cytosol] + H+ [cytosol] + 2 Phosphate [cytosol]
   Genes: WP_092936826.1 and WP_092936828.1 and WP_092936830.1 and WP_092937294.1

61. Phosphate transport in/out via three Na+ symporter
   3 Sodium [extracellular space] + Phosphate [extracellular space] => 3 Sodium [cytosol] + Phosphate [cytosol]
   Genes: WP_092938199.1

62. D-ribose transport via ABC system, EC 3.6.3.17
   ATP [cytosol] + H2O [cytosol] + D-Ribose [extracellular space] => ADP [cytosol] + H+ [cytosol] + Phosphate [cytosol] + D-Ribose [cytosol]
   Genes: WP_092936540.1 and WP_092936548.1 and WP_092936550.1 and WP_092936552.1

63. SKMt2
   H+ [extracellular space] + Shikimate [extracellular space] <=> H+ [cytosol] + Shikimate [cytosol]
   Genes: WP_092939914.1

64. Sulfate transport in via proton symport
   H+ [extracellular space] + Sulfate [extracellular space] => H+ [cytosol] + Sulfate [cytosol]
   Genes: WP_092939484.1 or WP_092940478.1

65. Sulfur diffusion
   Sulfur [extracellular space] <=> Sulfur [cytosol]
   Genes: none (spontaneous)

66. Sulfoacetate transport via ABC system
   ATP [cytosol] + H2O [cytosol] + Sulfoacetate [extracellular space] => ADP [cytosol] + H+ [cytosol] + Phosphate [cytosol] + Sulfoacetate [cytosol]

67. Sulfate transport via ABC system, EC 3.6.3.25
   ATP [cytosol] + H2O [cytosol] + Sulfate [extracellular space] => ADP [cytosol] + H+ [cytosol] + Phosphate [cytosol] + Sulfate [cytosol]
   Genes: WP_092939484.1

68. Taurine transport via ABC system, EC 3.6.3.36
   ATP [cytosol] + H2O [cytosol] + Taurine [extracellular space] => ADP [cytosol] + H+ [cytosol] + Phosphate [cytosol] + Taurine [cytosol]
   Genes: WP_092938101.1 and WP_092939045.1 and WP_092939047.1

69. Thiosulfate transport via ABC system, EC 3.6.3.25
   ATP [cytosol] + H2O [cytosol] + Thiosulfate [extracellular space] => ADP [cytosol] + H+ [cytosol] + Phosphate [cytosol] + Thiosulfate [cytosol]
   Genes: WP_092939484.1

70. Uracil transport in via proton symport
   H+ [extracellular space] + Uracil [extracellular space] => H+ [cytosol] + Uracil [cytosol]
   Genes: WP_092937805.1

71. Urate permease
   H+ [extracellular space] + Urate [extracellular space] <=> H+ [cytosol] + Urate [cytosol]
   Genes: WP_092939680.1

72. L-valine transport via ABC system
   ATP [cytosol] + H2O [cytosol] + L-Valine [extracellular space] => ADP [cytosol] + H+ [cytosol] + Phosphate [cytosol] + L-Valine [cytosol]
   Genes: WP_092937594.1 and WP_092937749.1 and WP_092939037.1 and WP_092941970.1 and WP_092941974.1

73. Xanthine transport in via proton symport
   H+ [extracellular space] + Xanthine [extracellular space] => H+ [cytosol] + Xanthine [cytosol]
   Genes: WP_092939680.1

74. D-xylose transport via ABC system
   ATP [cytosol] + H2O [cytosol] + D-Xylose [extracellular space] => ADP [cytosol] + H+ [cytosol] + Phosphate [cytosol] + D-Xylose [cytosol]
   Genes: WP_092936542.1 and WP_092936544.1 and WP_092936546.1

75. Zinc transport out via antiport
   Zinc [cytosol] + H+ [extracellular space] + Potassium [extracellular space] => H+ [cytosol] + Potassium [cytosol] + Zinc [extracellular space]
   Genes: WP_092937983.1

Genes: WP_092940018.1, WP_092937594.1, WP_092937749.1, WP_092939037.1, WP_092941970.1, WP_092941974.1, WP_092937096.1, WP_092937983.1, WP_092939498.1, WP_092939475.1, WP_092940319.1, WP_009517030.1, WP_074931806.1, WP_092938097.1, WP_092939584.1, WP_092939466.1, WP_092936406.1, WP_092936407.1, WP_092936408.1, WP_092939918.1, WP_092937564.1, WP_092937088.1, WP_092939228.1, WP_092940024.1, WP_092940113.1, WP_092940394.1, WP_092940115.1, WP_092941028.1, WP_092940701.1, WP_092940703.1, WP_092940548.1, WP_092941058.1, WP_092939411.1, WP_092939666.1, WP_092938045.1, WP_092938047.1, WP_092938049.1, WP_092937336.1, WP_092939813.1, WP_092939815.1, WP_092939672.1, WP_092940840.1, WP_092940841.1, WP_092940842.1, WP_092940862.1, WP_092939341.1, WP_092939967.1, WP_092940984.1, WP_092940126.1, WP_092940127.1, WP_092940128.1, WP_092937253.1, WP_092941004.1, WP_092936617.1, WP_028690949.1, WP_092939834.1, WP_092940524.1, WP_092936826.1, WP_092936828.1, WP_092936830.1, WP_092937294.1, WP_092938199.1, WP_092936540.1, WP_092936548.1, WP_092936550.1, WP_092936552.1, WP_092939914.1, WP_092939484.1, WP_092940478.1, WP_092938101.1, WP_092939045.1, WP_092939047.1, WP_092937805.1, WP_092939680.1, WP_092936542.1, WP_092936544.1, WP_092936546.1

Subsystem: Transport